MapMan bin: Protein homeostasis > ubiquitin-proteasome system > ubiquitin-fold protein conjugation > Cullin-based ubiquitylation complexes > CUL4-DDB1 E3 ubiquitin ligase complexes > core adapter component DDB1
Species: Lolium perenne
Database: MapMan bin assignment (PLAZA 5.0)
Identifier: 19.2.2.8.3.2
Parent bin: Protein homeostasis > ubiquitin-proteasome system > ubiquitin-fold protein conjugation > Cullin-based ubiquitylation complexes > CUL4-DDB1 E3 ubiquitin ligase complexes

Genes assigned to this bin (3):
- V3.Lp_chr1_0G19748
- V3.Lp_chr1_0G18034
- V3.Lp_chr3_0G16126
